Pathway: Tyrosine metabolism - Aeromonas caviae
KEGG pathway acav00350
Organism: Aeromonas caviae (Prokaryotes > Bacteria > other Gammaproteobacteria > Aeromonas)
Projected from a reference pathway through KEGG orthologs, so not all of it need apply to this organism.
Class: Metabolism > Amino acid metabolism

Tyrosine degradation, tyrosine => homogentisate (module M00044, partly present):
(1) L-Tyrosine <=> 3-(4-Hydroxyphenyl)pyruvate. L-Tyrosine + 2-Oxoglutarate <=> 3-(4-Hydroxyphenyl)pyruvate + L-Glutamate (R00734, EC 2.6.1.1, 2.6.1.9). Catalysed by aspartate aminotransferase: VI35_13375; histidinol-phosphate aminotransferase: VI35_10550.
(2) 3-(4-Hydroxyphenyl)pyruvate => Homogentisate. 3-(4-Hydroxyphenyl)pyruvate + Oxygen <=> Homogentisate + CO2 (R02521, EC 1.13.11.27). Catalysed by 4-hydroxyphenylpyruvate dioxygenase: hppD (VI35_12700).
(3) Homogentisate => 4-Maleylacetoacetate. Homogentisate + Oxygen <=> 4-Maleylacetoacetate (R02519, EC 1.13.11.5). Catalysed by homogentisate 1,2-dioxygenase: VI35_12695.
(4) 4-Maleylacetoacetate <=> 4-Fumarylacetoacetate (R03181, EC 5.2.1.2). Catalysed by maleylacetoacetate isomerase: maiA (VI35_12685).
(5) 4-Fumarylacetoacetate => Acetoacetate + Fumarate. Acetoacetate + Fumarate <=> 4-Fumarylacetoacetate + H2O (R01364, EC 3.7.1.2). Catalysed by fumarylacetoacetate (FAA) hydrolase: VI35_12690.

Further reactions:
- Succinate semialdehyde => Succinate. Succinate semialdehyde + NAD+ + H2O <=> Succinate + NADH + H+ (R00713, EC 1.2.1.16). Catalysed by succinate-semialdehyde dehydrogenase / glutarate-semialdehyde dehydrogenase: gabD (VI35_14800).
- Succinate semialdehyde => Succinate. Succinate semialdehyde + NADP+ + H2O <=> Succinate + NADPH + H+ (R00714, EC 1.2.1.16, 1.2.1.79). Catalysed by succinate-semialdehyde dehydrogenase / glutarate-semialdehyde dehydrogenase: gabD.
- 3,4-Dihydroxyphenylethyleneglycol <=> 3,4-Dihydroxymandelaldehyde. 3,4-Dihydroxyphenylethyleneglycol + NAD+ <=> 3,4-Dihydroxymandelaldehyde + NADH + H+ (R04880, EC 1.1.1.1). Catalysed by S-(hydroxymethyl)glutathione dehydrogenase / alcohol dehydrogenase: VI35_20330; alcohol dehydrogenase: VI35_06230.

Compounds on the reference map, across all species:
Pyruvate; Succinate; L-Tyrosine; Fumarate; Phenol; Acetoacetate; Succinate semialdehyde; 3,4-Dihydroxy-L-phenylalanine; Tyramine; Hydroquinone; Homogentisate; L-Noradrenaline; 2,5-Dihydroxybenzoate; 4-Hydroxyphenylacetate; L-Adrenaline; 4-Coumarate; Dopaquinone; 4-Maleylacetoacetate; 3,5-Diiodo-L-tyrosine; 4-Fumarylacetoacetate; 3,4-Dihydroxyphenylacetate; 3-(4-Hydroxyphenyl)pyruvate; Maleic acid; L-Dopachrome; Thyroxine; Rosmarinate; Maleylpyruvate; N-Methyltyramine; Triiodothyronine; 3-Fumarylpyruvate; 3-Iodo-L-tyrosine; 2-Oxohept-3-enedioate; 4-Chlorophenylacetate; Dopamine; 4-Hydroxyphenylacetaldehyde; (R)-3-(4-Hydroxyphenyl)lactate; 3,4-Dihydroxyphenylacetaldehyde; 3-(3,4-Dihydroxyphenyl)pyruvate; 5-Carboxy-2-oxohept-3-enedioate; 5,6-Dihydroxyindole-2-carboxylate; 5-Carboxymethyl-2-hydroxymuconate; 3-Amino-3-(4-hydroxyphenyl)propanoate; 2-Hydroxy-5-carboxymethylmuconate semialdehyde; 4-(L-Alanin-3-yl)-2-hydroxy-cis,cis-muconate 6-semialdehyde; 5-(L-Alanin-3-yl)-2-hydroxy-cis,cis-muconate 6-semialdehyde; 4-Hydroxyphenylacetyl-CoA; 2-Hydroxy-3-(4-hydroxyphenyl)propenoate; 3,4-Dihydroxyphenylethyleneglycol; 3,4-Dihydroxymandelaldehyde; 5,6-Dihydroxyindole; Indole-5,6-quinone; 3,4-Dihydroxymandelate; 3-Methoxy-4-hydroxyphenylacetaldehyde; Homovanillate; 3-Methoxy-4-hydroxyphenylglycolaldehyde; 3-Methoxy-4-hydroxymandelate; Gentisate aldehyde; 3-Methoxytyramine; L-Metanephrine; L-Normetanephrine; 3-Hydroxyphenylacetate; 3-Methoxy-4-hydroxyphenylethyleneglycol; 4-Hydroxyphenylacetylglutamic acid; p-Hydroxyphenylacetylglycine; 2-Hydroxyhepta-2,4-dienedioate; 2-Carboxy-2,3-dihydro-5,6-dihydroxyindole; 4-Hydroxyphenylethanol; Salidroside; Stizolobate; Stizolobinate; Hordenine; 2,4-Dihydroxyhept-2-enedioate; 3,4-Dihydroxyphenylpropanoate; Cysteinyldopa; Phaeomelanin; Eumelanin; 5,6-Indolequinone-2-carboxylic acid; (R)-3-(3,4-Dihydroxyphenyl)lactate

Related pathways:
- Citrate cycle (TCA cycle); Phenylalanine metabolism; Phenylalanine, tyrosine and tryptophan biosynthesis; Pyruvate metabolism; Butanoate metabolism
